1-deoxy-D-xylulose 5-phosphate biosynthesis in Gillisella terrae

Class: Metabolic intermediate biosynthesis. Proteins placed by automatic annotation (unreviewed entries).

Sub-pathway: 1-deoxy-D-xylulose 5-phosphate from D-glyceraldehyde 3-phosphate and pyruvate
Step 1 of 1: 1-deoxy-D-xylulose-5-phosphate synthase (EC 2.2.1.7). Genes: dxs (E6C51_09080, A0A4S3ZYN1)
  D-glyceraldehyde 3-phosphate + pyruvate + H(+) = 1-deoxy-D-xylulose 5-phosphate + CO2 [RHEA:12605]
